Dopamine biosynthesis in Eudyptula minor

Class: Catecholamine biosynthesis. Proteins placed by automatic annotation (unreviewed entries).

Other members. Genes: TH_1 (FQV19_0012037, A0A8J4NE05)
